Organism: Rattus norvegicus (translated from human by orthology)

Regulation collected from pathway and interaction resources:
- Phosphorylation at Ser257 by Prkab1 [PhosphoSite, SIGNOR; PMID 31381180]; Prkaa1 [PhosphoSite, SIGNOR; PMID 31381180]; Prkag2 [PhosphoSite, SIGNOR; PMID 31381180]
- Phosphorylation at Ser521 by Prkab1 [PhosphoSite]; Prkaa1 [PhosphoSite]; Prkag2 [PhosphoSite]
- Phosphorylation at Ser575 by Mapk1 [SIGNOR; PMID 22298426]; Mapk1 [HPRD, PhosphoSite, REACH, SIGNOR, phosphoELM; PMID 22298426]; Mapk3 [PhosphoSite]
- Phosphorylation at Ser668 by Cdk1 [HPRD, PhosphoSite, REACH, SIGNOR, Sparser, phosphoELM; PMID 19881501]

Target: Stim1
Identifier: P84903
Protein name: Stromal interaction molecule 1